S-adenosyl-L-methionine biosynthesis in Cyprinodon variegatus

Class: Amino-acid biosynthesis. Proteins placed by automatic annotation (unreviewed entries).

Sub-pathway: S-adenosyl-L-methionine from L-methionine
Step 1 of 1: methionine adenosyltransferase (EC 2.5.1.6). Genes: ENSCVAG00000006344.1 (A0A3Q2CIG5), ENSCVAG00000019776.1 (A0A3Q2DDT7), ENSCVAG00000014150.1 (A0A3Q2E5V5), ENSCVAG00000022635.1 (A0A3Q2G701)
  L-methionine + ATP + H2O = S-adenosyl-L-methionine + phosphate + diphosphate [RHEA:21080]

Not placed at a step:
Other members. Genes: ENSCVAG00000014345.1 (A0A3Q2D0W7)
